Mycobactin biosynthesis in Nocardia huaxiensis

Class: Siderophore biosynthesis. Proteins placed by automatic annotation (unreviewed entries).

Member: beta-ketoacyl-[acyl-carrier-protein] synthase I (EC 2.3.1.41); 3-oxoacyl-[acyl-carrier-protein] reductase (EC 1.1.1.100); 3-hydroxyacyl-[acyl-carrier-protein] dehydratase (EC 4.2.1.59); oleoyl-[acyl-carrier-protein] hydrolase (EC 3.1.2.14); [acyl-carrier-protein] S-acetyltransferase (EC 2.3.1.38). Genes: H0264_14780 (A0A7D6VFP2)
  a fatty acyl-[ACP] + malonyl-[ACP] + H(+) = a 3-oxoacyl-[ACP] + holo-[ACP] + CO2 [RHEA:22836]
  (2E)-hexenoyl-[ACP] + NADPH + H(+) = hexanoyl-[ACP] + NADP(+) [RHEA:41832]
  (2E)-hexadecenoyl-[ACP] + NADPH + H(+) = hexadecanoyl-[ACP] + NADP(+) [RHEA:41912]
  a 2,3-saturated acyl-[ACP] + NADP(+) = a (2E)-enoyl-[ACP] + NADPH + H(+) [RHEA:22564]
  3-oxododecanoyl-[ACP] + NADPH + H(+) = (3R)-hydroxydodecanoyl-[ACP] + NADP(+) [RHEA:41872]
  a (3R)-hydroxyacyl-[ACP] + NADP(+) = a 3-oxoacyl-[ACP] + NADPH + H(+) [RHEA:17397]
  3-oxooctanoyl-[ACP] + NADPH + H(+) = (3R)-hydroxyoctanoyl-[ACP] + NADP(+) [RHEA:41840]
  a (3R)-hydroxyacyl-[ACP] = a (2E)-enoyl-[ACP] + H2O [RHEA:13097]
  (3R)-hydroxyhexadecanoyl-[ACP] = (2E)-hexadecenoyl-[ACP] + H2O [RHEA:41908]
  3-oxooctadecanoyl-[ACP] + NADPH + H(+) = (3R)-hydroxyoctadecanoyl-[ACP] + NADP(+) [RHEA:41920]
  (3R)-hydroxyhexanoyl-[ACP] = (2E)-hexenoyl-[ACP] + H2O [RHEA:41828]
  3-oxodecanoyl-[ACP] + NADPH + H(+) = (3R)-hydroxydecanoyl-[ACP] + NADP(+) [RHEA:41856]
  tetradecanoyl-[ACP] + malonyl-[ACP] + H(+) = 3-oxohexadecanoyl-[ACP] + holo-[ACP] + CO2 [RHEA:41900]
  (3R)-hydroxybutanoyl-[ACP] = (2E)-butenoyl-[ACP] + H2O [RHEA:41808]
  (3R)-hydroxytetradecanoyl-[ACP] = (2E)-tetradecenoyl-[ACP] + H2O [RHEA:41892]
  tetradecanoyl-[ACP] + H2O = tetradecanoate + holo-[ACP] + H(+) [RHEA:30123]
  holo-[ACP] + acetyl-CoA = acetyl-[ACP] + CoA [RHEA:41788]
  dodecanoyl-[ACP] + malonyl-[ACP] + H(+) = 3-oxotetradecanoyl-[ACP] + holo-[ACP] + CO2 [RHEA:41884]
  3-oxohexadecanoyl-[ACP] + NADPH + H(+) = (3R)-hydroxyhexadecanoyl-[ACP] + NADP(+) [RHEA:41904]
  (3R)-hydroxyoctanoyl-[ACP] = (2E)-octenoyl-[ACP] + H2O [RHEA:41844]
  octanoyl-[ACP] + malonyl-[ACP] + H(+) = 3-oxodecanoyl-[ACP] + holo-[ACP] + CO2 [RHEA:41852]
  3-oxohexanoyl-[ACP] + NADPH + H(+) = (3R)-hydroxyhexanoyl-[ACP] + NADP(+) [RHEA:41824]
  hexadecanoyl-[ACP] + malonyl-[ACP] + H(+) = 3-oxooctadecanoyl-[ACP] + holo-[ACP] + CO2 [RHEA:41916]
  (2E)-octenoyl-[ACP] + NADPH + H(+) = octanoyl-[ACP] + NADP(+) [RHEA:41848]
  (3R)-hydroxyoctadecanoyl-[ACP] = (2E)-octadecenoyl-[ACP] + H2O [RHEA:41924]
  (2E)-butenoyl-[ACP] + NADPH + H(+) = butanoyl-[ACP] + NADP(+) [RHEA:41812]
  (2E)-octadecenoyl-[ACP] + NADPH + H(+) = octadecanoyl-[ACP] + NADP(+) [RHEA:41928]
  3-oxobutanoyl-[ACP] + NADPH + H(+) = (3R)-hydroxybutanoyl-[ACP] + NADP(+) [RHEA:41804]
  hexanoyl-[ACP] + malonyl-[ACP] + H(+) = 3-oxooctanoyl-[ACP] + holo-[ACP] + CO2 [RHEA:41836]
  hexadecanoyl-[ACP] + H2O = hexadecanoate + holo-[ACP] + H(+) [RHEA:41932]
  decanoyl-[ACP] + malonyl-[ACP] + H(+) = 3-oxododecanoyl-[ACP] + holo-[ACP] + CO2 [RHEA:41868]
  (3R)-hydroxydecanoyl-[ACP] = (2E)-decenoyl-[ACP] + H2O [RHEA:41860]
  butanoyl-[ACP] + malonyl-[ACP] + H(+) = 3-oxohexanoyl-[ACP] + holo-[ACP] + CO2 [RHEA:41820]
  (2E)-decenoyl-[ACP] + NADPH + H(+) = decanoyl-[ACP] + NADP(+) [RHEA:41864]
  (2E)-dodecenoyl-[ACP] + NADPH + H(+) = dodecanoyl-[ACP] + NADP(+) [RHEA:41880]
  acetyl-[ACP] + malonyl-[ACP] + H(+) = 3-oxobutanoyl-[ACP] + holo-[ACP] + CO2 [RHEA:41800]
  (3R)-hydroxydodecanoyl-[ACP] = (2E)-dodecenoyl-[ACP] + H2O [RHEA:41876]
  3-oxotetradecanoyl-[ACP] + NADPH + H(+) = (3R)-hydroxytetradecanoyl-[ACP] + NADP(+) [RHEA:41888]
  (2E)-tetradecenoyl-[ACP] + NADPH + H(+) = tetradecanoyl-[ACP] + NADP(+) [RHEA:41896]
Other members. Genes: H0264_21160 (A0A7D6V7C3), H0264_28740 (A0A7D6V9Z5), H0264_05720 (A0A7D6VAI3), H0264_22585 (A0A7D6VAJ6), H0264_23135 (A0A7D6VAN8), H0264_13950 (A0A7D6VCJ3), H0264_09120 (A0A7D6VD48), H0264_22580 (A0A7D6VEC9), H0264_05730 (A0A7D6VFF1), H0264_04690 (A0A7D6VFW3), H0264_09115 (A0A7D6VLM1), H0264_09315 (A0A7D6Z489), H0264_32085 (A0A7D6Z8T3), H0264_23140 (A0A7D6Z9G3), H0264_05490 (A0A7D6ZBZ2), H0264_05700 (A0A7D6ZC14), H0264_21060 (A0A7D6ZE46), H0264_05485 (A0A7D6ZJ15), H0264_16220 (A0A7D6ZLL0), H0264_14400 (A0A7D6ZMK5), H0264_05120 (A0A7D6ZR55)
